Organism: Blastococcus haudaquaticus. Proteins placed by automatic annotation (unreviewed entries).

Other members. Genes: SAMN06272739_3772 (A0A286H4U0)

Pathway: phytoene biosynthesis (carotenoid biosynthesis) in Blastococcus haudaquaticus.
